Thiamine diphosphate biosynthesis in Cadophora malorum

Class: Cofactor biosynthesis. Proteins placed by automatic annotation (unreviewed entries).

Sub-pathway: thiamine diphosphate from thiamine
Step 1 of 1: thiamine diphosphokinase (EC 2.7.6.2). Genes: IFR04_009613 (A0A8H7TE99)
  thiamine + ATP = thiamine diphosphate + AMP + H(+) [RHEA:11576]

Sub-pathway: thiamine phosphate from 4-amino-2-methyl-5-diphosphomethylpyrimidine and 4-methyl-5-(2-phosphoethyl)-thiazole
Step 1 of 1: thiamine phosphate synthase (EC 2.5.1.3); hydroxyethylthiazole kinase (EC 2.7.1.50). Genes: IFR04_008641 (A0A8H7WAI6)
  2-(2-carboxy-4-methylthiazol-5-yl)ethyl phosphate + 4-amino-2-methyl-5-(diphosphooxymethyl)pyrimidine + 2 H(+) = thiamine phosphate + CO2 + diphosphate [RHEA:47848]
  2-[(2R,5Z)-2-carboxy-4-methylthiazol-5(2H)-ylidene]ethyl phosphate + 4-amino-2-methyl-5-(diphosphooxymethyl)pyrimidine + 2 H(+) = thiamine phosphate + CO2 + diphosphate [RHEA:47844]
  4-methyl-5-(2-phosphooxyethyl)-thiazole + 4-amino-2-methyl-5-(diphosphooxymethyl)pyrimidine + H(+) = thiamine phosphate + diphosphate [RHEA:22328]
  5-(2-hydroxyethyl)-4-methylthiazole + ATP = 4-methyl-5-(2-phosphooxyethyl)-thiazole + ADP + H(+) [RHEA:24212]

Not placed at a step:
Member. Genes: IFR04_009021 (A0A8H7TFD5), NMT1_2 (IFR04_012803, A0A8H7W7T7)
  N(6)-(pyridoxal phosphate)-L-lysyl-[4-amino-5-hydroxymethyl-2-methylpyrimidine phosphate synthase] + L-histidyl-[4-amino-5-hydroxymethyl-2-methylpyrimidine phosphate synthase] + 2 Fe(3+) + 4 H2O = L-lysyl-[4-amino-5-hydroxymethyl-2-methylpyrimidine phosphate synthase] + (2S)-2-amino-5-hydroxy-4-oxopentanoyl-[4-amino-5-hydroxymethyl-2-methylpyrimidine phosphate synthase] + 4-amino-2-methyl-5-(phosphooxymethyl)pyrimidine + 3-oxopropanoate + 2 Fe(2+) + 2 H(+) [RHEA:65756]
